Inorganic Ion Transport and Metabolism in Lyngbya aestuarii BL J
Subsystem of EMBL GEMs Lyngbya aestuarii BL J, a genome-scale metabolic model of Lyngbya aestuarii BL J. It holds 31 reactions and 35 genes.
The model file names no subsystems; reactions are grouped by the subsystem or pathway that their identifiers have in BiGG, VMH, KEGG or MetaCyc, so a group may be only a fragment of its pathway.

1. Calcium (Ca+2) transport out via proton antiport (periplasm)
   Calcium [cytosol] + H+ [periplasm] -> H+ [cytosol] + Calcium [periplasm]
   Genes: WP_040484343.1

2. Calcium / sodium antiporter (1:1)
   Calcium [cytosol] + Sodium [periplasm] <-> Sodium [cytosol] + Calcium [periplasm]
   Genes: WP_023066898.1

3. Chloride transport out via proton antiport (2:1) (periplasm)
   H+ [cytosol] + 2 Chloride [periplasm] -> 2 Chloride [cytosol] + H+ [periplasm]
   Genes: WP_040483556.1

4. Cuprous Oxidase (Cu+1), EC 1.16.3
   4 Cu+ + 4 H+ + O2 -> 4 Cu2+ + 2 H2O  (periplasm)
   Genes: WP_040483867.1

5. Copper transport in via permease (no H+)
   Cu2+ [periplasm] -> Cu2+ [cytosol]
   Genes: WP_040484686.1

6. Iron (II) transport via ABC system (periplasm)
   ATP [cytosol] + H2O [cytosol] + Fe2+ [periplasm] -> ADP [cytosol] + Fe2+ [cytosol] + H+ [cytosol] + Phosphate [cytosol]
   Genes: WP_023064114.1 or WP_083492758.1

7. Iron (+2) transport in via permease (no H+)
   Fe2+ [periplasm] -> Fe2+ [cytosol]
   Genes: WP_040484686.1

8. Ferroxidase, EC 1.16.3.1
   4 Fe2+ + 4 H+ + O2 -> 4 Fe3+ + 2 H2O  (periplasm)
   Genes: WP_040483867.1

9. Iron (III) transport via ABC system (periplasm to cytoplasm), EC 3.6.3.30
   ATP [cytosol] + H2O [cytosol] + Fe3+ [periplasm] -> ADP [cytosol] + Fe3+ [cytosol] + H+ [cytosol] + Phosphate [cytosol]
   Genes: WP_023066108.1 and WP_023067442.1 and WP_023067452.1

10. Magnesium (Mg+2) ABC transporter (ubtake, periplasm), EC 3.6.3.2
   ATP [cytosol] + H2O [cytosol] + Magnesium [periplasm] -> ADP [cytosol] + H+ [cytosol] + Magnesium [cytosol] + Phosphate [cytosol]
   Genes: WP_023066518.1 or WP_023068884.1

11. Nitrious oxide transport (diffusion)
   Nitrous oxide [periplasm] <-> Nitrous oxide [cytosol]
   Genes: none (spontaneous)

12. Sodium transport out via proton antiport (cytoplasm to periplasm)
   Sodium [cytosol] + H+ [periplasm] -> H+ [cytosol] + Sodium [periplasm]
   Genes: WP_023065923.1 or WP_023065925.1 or WP_023069496.1 or WP_023069702.1

13. Ammonia reversible transport (periplasm)
   Ammonium [periplasm] <-> Ammonium [cytosol]
   Genes: none (spontaneous)

14. O2 transport via diffusion (periplasm)
   O2 [periplasm] <-> O2 [cytosol]
   Genes: none (spontaneous)

15. Phosphate transport via ABC system (uptake, periplasm), EC 3.6.3.27
   ATP [cytosol] + H2O [cytosol] + Phosphate [periplasm] -> ADP [cytosol] + H+ [cytosol] + 2 Phosphate [cytosol]
   Genes: (WP_023065482.1 and WP_023065514.1 and WP_023067109.1 and WP_040483605.1) or (WP_023065513.1 and WP_023065514.1 and WP_023067109.1 and WP_023067858.1) or (WP_023065513.1 and WP_023065514.1 and WP_023067109.1 and WP_083492824.1)

16. Sulfate transport in via proton symport (periplasm to cytoplasm)
   H+ [periplasm] + Sulfate [periplasm] -> H+ [cytosol] + Sulfate [cytosol]

17. Cadmium (Cd+2) transport out via proton antiport (periplasm)
   Cadmium [cytosol] + H+ [periplasm] -> H+ [cytosol] + Cadmium [periplasm]
   Genes: WP_023064844.1

18. Cadmium (+2) transport in via permease (no H+)
   Cadmium [periplasm] -> Cadmium [cytosol]
   Genes: WP_040484686.1

19. Cobalt (Co+2) ABC transporter (periplasm)
   ATP [cytosol] + Co2+ [cytosol] + H2O [cytosol] -> ADP [cytosol] + H+ [cytosol] + Phosphate [cytosol] + Co2+ [periplasm]
   Genes: WP_023065081.1

20. Cobalt II transport via ABC system periplasm I
   ATP [cytosol] + H2O [cytosol] + Co2+ [periplasm] -> ADP [cytosol] + Co2+ [cytosol] + H+ [cytosol] + Phosphate [cytosol]
   Genes: WP_023066101.1 and WP_023066159.1 and WP_040483915.1

21. Cobalt (Co+2) transport out via proton antiport (periplasm)
   Co2+ [cytosol] + H+ [periplasm] -> H+ [cytosol] + Co2+ [periplasm]
   Genes: WP_023064844.1

22. Cobalt transport in via permease (no H+)
   Co2+ [periplasm] -> Co2+ [cytosol]
   Genes: WP_040484686.1

23. Potassium transport in via proton symport (periplasm)
   H+ [periplasm] + Potassium [periplasm] -> H+ [cytosol] + Potassium [cytosol]
   Genes: WP_023066472.1 or (WP_023066322.1 and WP_023069644.1 and WP_023069645.1)

24. Potassium transport out via proton antiport (periplasm)
   Potassium [cytosol] + H+ [periplasm] -> H+ [cytosol] + Potassium [periplasm]
   Genes: WP_023064554.1 or WP_023064816.1

25. Manganese (Mn+2) transport out via proton antiport (periplasm)
   Mn2+ [cytosol] + H+ [periplasm] -> H+ [cytosol] + Mn2+ [periplasm]
   Genes: WP_023064844.1

26. Manganese transport in via permease (no H+)
   Mn2+ [periplasm] -> Mn2+ [cytosol]
   Genes: WP_040484686.1

27. Nickle (Ni+2) transport out via proton antiport (periplasm)
   Nickel [cytosol] + H+ [periplasm] -> H+ [cytosol] + Nickel [periplasm]
   Genes: WP_023064844.1

28. Nickel transport via ABC system (uptake, periplasm), EC 3.6.3.24
   ATP [cytosol] + H2O [cytosol] + Nickel [periplasm] -> ADP [cytosol] + H+ [cytosol] + Nickel [cytosol] + Phosphate [cytosol]
   Genes: WP_023066101.1 and WP_023066159.1 and WP_040483915.1

29. Zinc (Zn+2) ABC transporter, efflux (periplasm), EC 3.6.3.5
   ATP [cytosol] + H2O [cytosol] + Zinc [cytosol] -> ADP [cytosol] + H+ [cytosol] + Phosphate [cytosol] + Zinc [periplasm]
   Genes: WP_023067646.1

30. Zinc transport in via permease (no H+)
   Zinc [periplasm] -> Zinc [cytosol]
   Genes: WP_040484686.1

31. Zinc (Zn+2) transport out via proton antiport (periplasm)
   Zinc [cytosol] + H+ [periplasm] -> H+ [cytosol] + Zinc [periplasm]
   Genes: WP_023064844.1